EMBL GEMs Thermocrinis minervae DSM 19557: Glycine, serine, alanine, and threonine metabolism
Organism: Thermocrinis minervae DSM 19557
3 reactions and 2 genes.
The model file names no subsystems; reactions are grouped by the subsystem or pathway that their identifiers have in BiGG, VMH, KEGG or MetaCyc, so a group may be only a fragment of its pathway.

- L-Homoserine + NAD+ <-> L-Aspartate 4-semialdehyde + H+ + NADH in the cytosol. HSDx (EC 1.1.1.3), encoded by WP_079653510.1.
- L-Allo-threonine -> Acetaldehyde + Glycine in the cytosol. L-allo-Threonine Aldolase (EC 4.1.2.5), encoded by WP_079653948.1.
- L-Threonine -> Acetaldehyde + Glycine in the cytosol. Threonine aldolase (EC 4.1.2.5), encoded by WP_079653948.1.

Genes: WP_079653510.1, WP_079653948.1